Protein pupylation in Yimella lutea

Class: Protein modification. Proteins placed by automatic annotation (unreviewed entries).

Other members. Genes: pafA (FB459_2318, A0A542EHJ5)
